Organism: Cedecea lapagei. Proteins placed by automatic annotation (unreviewed entries).

Member: 6-carboxytetrahydropterin synthase (EC 4.1.2.50). Genes: queD (NCTC11466_00738, A0A447UY33)
  7,8-dihydroneopterin 3'-triphosphate + H2O = 6-carboxy-5,6,7,8-tetrahydropterin + triphosphate + acetaldehyde + 2 H(+) [RHEA:27966]
Member: 7-carboxy-7-deazaguanine synthase (EC 4.3.99.3). Genes: queE (NCTC11466_00727, A0A447UY19)
  6-carboxy-5,6,7,8-tetrahydropterin + H(+) = 7-carboxy-7-carbaguanine + NH4(+) [RHEA:27974]
Member: 7-cyano-7-deazaguanine synthase (EC 6.3.4.20). Genes: queC (NCTC11466_03425, A0A3S4IFW5)
  7-carboxy-7-carbaguanine + NH4(+) + 2 ATP = 7-cyano-7-carbaguanine + 2 AMP + 2 diphosphate + 2 H(+) [RHEA:27982]

Pathway: 7-cyano-7-deazaguanine biosynthesis (purine metabolism) in Cedecea lapagei.
